Amino acids and related molecules in Chryseobacterium hominis DSM 19326
Subsystem of EMBL GEMs Chryseobacterium hominis DSM 19326, a genome-scale metabolic model of Chryseobacterium hominis DSM 19326. It holds 9 reactions and 5 genes.
The model file names no subsystems; reactions are grouped by the subsystem or pathway that their identifiers have in BiGG, VMH, KEGG or MetaCyc, so a group may be only a fragment of its pathway.

1. Imidazole glycerol 3 phosphate synthase (IG3PS_1), EC 2.4.2.-, 4.1.3.-, 4.3.2.
   L-Glutamine + 5-[(5-phospho-1-deoxyribulos-1-ylamino)methylideneamino]-1-(5-phosphoribosyl)imidazole-4-carboxamide -> 5-Amino-1-(5-Phospho-D-ribosyl)imidazole-4-carboxamide + D-erythro-1-(Imidazol-4-yl)glycerol 3-phosphate + L-Glutamate + 2 H+  (cytosol)
   Genes: WP_089770671.1

2. Histidinol phosphate transaminase (HSTPTr), EC 2.6.1.9
   L-Glutamate + 3-(Imidazol-4-yl)-2-oxopropyl phosphate -> 2-Oxoglutarate + H+ + L-Histidinol phosphate  (cytosol)
   Genes: WP_089770129.1

3. Imidazolonepropionase (IZPN_1), EC 3.5.2, 3.5.2.7
   H2O + 4-Imidazolone-5-propanoate -> N-Formimidoyl-L-glutamate  (cytosol)
   Genes: WP_089769397.1

4. Methylmalonate semialdehyde dehydrogenase  acylating (MMSDHir)
   CoA + NAD+ + S Methylmalonate semialdehyde -> CO2 + NADH + Propanoyl-CoA  (cytosol)

5. 5 deoxyribos 5 ylhomocysteinase (RHCYS), EC 4.4.1.21
   H2O + S-Ribosyl-L-homocysteine -> L-Homocysteine + D-Ribose  (cytosol)

6. O succinylhomoserine lyase  methanethiol (SHSL3), EC 4.2.99.9
   O-Succinyl-L-homoserine + Methanethiol -> H+ + L-Methionine + Succinate  (cytosol)

7. L methionine S oxide reductase  H2O2 (METSR_S2)
   Hydrogen peroxide + L-Methionine -> H2O + L Methionine S oxide  (cytosol)
   Genes: WP_089769647.1

8. L methionine S oxide reductase  trdrd (METSR_S1), EC 1.8.4.13, 1.8.4.14
   Reduced thioredoxin + L Methionine S oxide -> H2O + L-Methionine + Oxidized thioredoxin  (cytosol)
   Genes: WP_089769647.1

9. Tryptophanase  L cysteine (TRPAS1), EC 4.4.1.1, 4.4.1.28, 4.4.1.8
   L-Cysteine + H2O -> H+ + Hydrogen sulfide + Ammonium + Pyruvate  (cytosol)
   Genes: WP_089768351.1

Genes: WP_089770129.1, WP_089770671.1, WP_089769397.1, WP_089769647.1, WP_089768351.1